D-alanine biosynthesis in Nicoletella semolina

Class: Amino-acid biosynthesis. Proteins placed by automatic annotation (unreviewed entries).

Sub-pathway: D-alanine from L-alanine
Step 1 of 1: alanine racemase (EC 5.1.1.1). Genes: EV693_104115 (A0A4R2NA62)
  L-alanine = D-alanine [RHEA:20249]
